N-acetylmuramate degradation in Halobacillus alkaliphilus

Class: Amino-sugar metabolism. Proteins placed by automatic annotation (unreviewed entries).

Member: N-acetylmuramic acid 6-phosphate etherase (EC 4.2.1.126). Genes: murQ (SAMN05216353_1058, A0A1I2KPI9)
  N-acetyl-D-muramate 6-phosphate + H2O = N-acetyl-D-glucosamine 6-phosphate + (R)-lactate [RHEA:26410]
